Organism: Stachybotrys chlorohalonatus IBT 40285. Proteins placed by automatic annotation (unreviewed entries).

Sub-pathway: isopentenyl diphosphate from (R)-mevalonate
Step 1 of 3: mevalonate kinase (EC 2.7.1.36). Genes: S40285_02271 (A0A084QG14)
  (R)-mevalonate + ATP = (R)-5-phosphomevalonate + ADP + H(+) [RHEA:17065]
Step 2 of 3: phosphomevalonate kinase (EC 2.7.4.2). Genes: S40285_00930 (A0A084QUU0)
  (R)-5-phosphomevalonate + ATP = (R)-5-diphosphomevalonate + ADP [RHEA:16341]
Step 3 of 3: diphosphomevalonate decarboxylase (EC 4.1.1.33). Genes: S40285_03967 (A0A084QKZ5)
  (R)-5-diphosphomevalonate + ATP = isopentenyl diphosphate + ADP + CO2 + phosphate [RHEA:23732]

Not placed at a step:
Other members. Genes: S40285_08258 (A0A084R208)

Pathway: isopentenyl diphosphate biosynthesis via mevalonate pathway (isoprenoid biosynthesis) in Stachybotrys chlorohalonatus IBT 40285.
